Cationic antimicrobial peptide (CAMP) resistance - Pandoraea vervacti
KEGG pathway pve01503
Organism: Pandoraea vervacti (Prokaryotes > Bacteria > Betaproteobacteria > Pandoraea)
Derived from the reference map by orthology, which does not show that the pathway is active here.
Class: Human Diseases > Drug resistance: antimicrobial

Interactions and regulation (reference wiring, genes placed by orthology)
* UC34_17945 [acrA] binds UC34_17940 [acrB].
* The complex of UC34_17945 [acrA] + UC34_17940 [acrB] binds UC34_20850 [tolC]/UC34_22480 [tolC].
* UC34_11120 [lpxA] activates KDO2-lipid A.

Genes
* UC34_10795: UDP-4-amino-4-deoxy-L-arabinose-oxoglutarate aminotransferase [K10012; EC 2.4.2.53]
* UC34_10785: chitin deacetylase [K13014; EC 3.5.1.-]
* UC34_19555: N-acetylmuramoyl-L-alanine amidase [K01448; EC 3.5.1.28]
* UC34_18005: peptidase [K04771; EC 3.4.21.107]
* UC34_20205: serine peptidase [K04771; EC 3.4.21.107]
* UC34_02270: disulfide bond formation protein DsbA [K03673; EC 1.8.4.15]
* UC34_09555: peptidylprolyl isomerase [K03767; EC 5.2.1.8]
* UC34_17945: efflux transporter periplasmic adaptor subunit [K03585]
* UC34_17940: multidrug efflux RND transporter permease [K18138]
* UC34_20850: hypothetical protein [K12340]
* UC34_22480: hypothetical protein [K12340]
* UC34_11120: acyl-[acyl-carrier-protein]--UDP-N-acetylglucosamine O-acyltransferase [K00677; EC 2.3.1.129]
* UC34_23360: hypothetical protein [K14205; EC 2.3.2.3]
